Dimethylallyl diphosphate biosynthesis in Methylophaga nitratireducenticrescens

Class: Isoprenoid biosynthesis. Proteins placed by automatic annotation (unreviewed entries).

Sub-pathway: dimethylallyl diphosphate from (2E)-4-hydroxy-3-methylbutenyl diphosphate
Step 1 of 1: 4-hydroxy-3-methylbut-2-enyl diphosphate reductase (EC 1.17.7.4). Genes: ispH (Q7A_2095, I1XKJ0)
  dimethylallyl diphosphate + 2 oxidized [2Fe-2S]-[ferredoxin] + H2O = (2E)-4-hydroxy-3-methylbut-2-enyl diphosphate + 2 reduced [2Fe-2S]-[ferredoxin] + 2 H(+) [RHEA:24825]
  isopentenyl diphosphate + 2 oxidized [2Fe-2S]-[ferredoxin] + H2O = (2E)-4-hydroxy-3-methylbut-2-enyl diphosphate + 2 reduced [2Fe-2S]-[ferredoxin] + 2 H(+) [RHEA:24488]
